Phenylalanine metabolism in Bradyrhizobium japonicum E109
Subsystem of AGORA2 Bradyrhizobium japonicum E109, a genome-scale metabolic model of Bradyrhizobium japonicum E109, version 2.01. It holds 16 reactions and 20 genes.

reaction | equation | compartment | EC | gene rule | PMID
3HCINNMH: 3-hydroxycinnamate hydroxylase | 3-hydroxycinnamic acid + H+ + NADH + O2 -> 2,3-dihydroxicinnamic acid + H2O + NAD+ | cytosol | 1.14.13.- | Bradyrhizobium_japonicum_E109__.RAST.CDS.4721 | -
3HPPPNH: 3-(3-hydroxy-phenyl)propionate hydroxylase | 3-(3-hydroxy-phenyl)propionate + H+ + NADH + O2 -> 3-(2,3-Dihydroxyphenyl)propanoate + H2O + NAD+ | cytosol | 1.14.13.- | Bradyrhizobium_japonicum_E109__.RAST.CDS.4721 | -
DDPA: 3-deoxy-D-arabino-heptulosonate 7-phosphate synthetase | D-Erythrose 4-phosphate + H2O + Phosphoenolpyruvate -> 2-Dehydro-3-deoxy-D-arabino-heptonate 7-phosphate + phosphate | cytosol | 4.1.2.15 | Bradyrhizobium_japonicum_E109__.RAST.CDS.5664 and Bradyrhizobium_japonicum_E109__.RAST.CDS.6360 and unknown gene | -
DHQS: 3-dehydroquinate synthase | 2-Dehydro-3-deoxy-D-arabino-heptonate 7-phosphate -> 3-Dehydroquinate + phosphate | cytosol | 4.2.3.4 | Bradyrhizobium_japonicum_E109__.RAST.CDS.205 | -
DHQTi: 3-dehydroquinate dehydratase, irreversible | 3-Dehydroquinate -> 3-Dehydroshikimate + H2O | cytosol | 4.2.1.10 | Bradyrhizobium_japonicum_E109__.RAST.CDS.5770 or Bradyrhizobium_japonicum_E109__.RAST.CDS.8984 | -
SHK3Dr: shikimate dehydrogenase | 3-Dehydroshikimate + H+ + NADPH <-> NADP+ + Shikimate | cytosol | 1.1.1.25 | (Bradyrhizobium_japonicum_E109__.RAST.CDS.6259 or Bradyrhizobium_japonicum_E109__.RAST.CDS.2510 or Bradyrhizobium_japonicum_E109__.RAST.CDS.1969) or Bradyrhizobium_japonicum_E109__.RAST.CDS.1123 | -
SHKK: shikimate kinase | ATP + Shikimate -> ADP + H+ + Shikimate 5-phosphate | cytosol | 2.7.1.71 | Bradyrhizobium_japonicum_E109__.RAST.CDS.206 | -
PSCVT: 3-phosphoshikimate 1-carboxyvinyltransferase | Phosphoenolpyruvate + Shikimate 5-phosphate <-> 5-O-(1-Carboxyvinyl)-3-phosphoshikimate + phosphate | cytosol | 2.5.1.19 | Bradyrhizobium_japonicum_E109__.RAST.CDS.761 | -
CHORS: chorismate synthase | 5-O-(1-Carboxyvinyl)-3-phosphoshikimate -> chorismate + phosphate | cytosol | 4.2.3.5 | Bradyrhizobium_japonicum_E109__.RAST.CDS.7477 | -
LARGNAT: L-arogenate:2-oxoglutarate aminotransferase | L-Arogenate + Oxaloacetate <-> L-aspartate + Prephenate | cytosol | 2.6.1.57 | Bradyrhizobium_japonicum_E109__.RAST.CDS.1569 | -
PPNDH: prephenate dehydratase | H+ + Prephenate -> CO2 + H2O + keto-phenylpyruvate | cytosol | 4.2.1.51 | Bradyrhizobium_japonicum_E109__.RAST.CDS.8753 or Bradyrhizobium_japonicum_E109__.RAST.CDS.5384 | -
PHETA1: Phenylalanine Transaminase | 2-Oxoglutarate + L-phenylalanine <-> L-glutamate + keto-phenylpyruvate | cytosol | 2.6.1.1, 2.6.1.42, 2.6.1.5, 2.6.1.57, 2.6.1.58, 2.6.1.9 | Bradyrhizobium_japonicum_E109__.RAST.CDS.1569 and Bradyrhizobium_japonicum_E109__.RAST.CDS.1569 | -
PPOR: Phenylpyruvate:Oxygen Oxidoreductase (Hydroxylating, Decarboxylating) | O2 + keto-phenylpyruvate -> 2-Hydroxyphenylacetate + CO2 | cytosol | 1.13.11.27 | Bradyrhizobium_japonicum_E109__.RAST.CDS.1117 or Bradyrhizobium_japonicum_E109__.RAST.CDS.304 | -
MELTOX: Melilotate 3-monooxygenase | H+ + Melilotate + NADH + O2 -> 3-(2,3-Dihydroxyphenyl)propanoate + H2O + NAD+ | cytosol | 1.14.13.4 | Bradyrhizobium_japonicum_E109__.RAST.CDS.4721 | -
OP4ENH: 2-oxopent-4-enoate hydratase | H2O + 2-Oxopent-4-enoate -> 4-Hydroxy-2-oxopentanoate | cytosol | 4.2.1.80 | Bradyrhizobium_japonicum_E109__.RAST.CDS.610 | -
PACCOAL: Phenylacetate Coenzyme A Ligase | ATP + CoA + phenylacetate -> AMP + phenylacetyl-CoA(4-) + Diphosphate | cytosol | 6.2.1.30 | Bradyrhizobium_japonicum_E109__.RAST.CDS.7168 | -

Genes: Bradyrhizobium_japonicum_E109__.RAST.CDS.4721, Bradyrhizobium_japonicum_E109__.RAST.CDS.7477, Bradyrhizobium_japonicum_E109__.RAST.CDS.5664, Bradyrhizobium_japonicum_E109__.RAST.CDS.6360, Bradyrhizobium_japonicum_E109__.RAST.CDS.205, Bradyrhizobium_japonicum_E109__.RAST.CDS.5770, Bradyrhizobium_japonicum_E109__.RAST.CDS.8984, Bradyrhizobium_japonicum_E109__.RAST.CDS.1569, Bradyrhizobium_japonicum_E109__.RAST.CDS.610, Bradyrhizobium_japonicum_E109__.RAST.CDS.7168, Bradyrhizobium_japonicum_E109__.RAST.CDS.8753, Bradyrhizobium_japonicum_E109__.RAST.CDS.5384, Bradyrhizobium_japonicum_E109__.RAST.CDS.1117, Bradyrhizobium_japonicum_E109__.RAST.CDS.304, Bradyrhizobium_japonicum_E109__.RAST.CDS.761, Bradyrhizobium_japonicum_E109__.RAST.CDS.6259, Bradyrhizobium_japonicum_E109__.RAST.CDS.2510, Bradyrhizobium_japonicum_E109__.RAST.CDS.1969, Bradyrhizobium_japonicum_E109__.RAST.CDS.1123, Bradyrhizobium_japonicum_E109__.RAST.CDS.206